Galactose metabolism in Dechloromonas denitrificans

Class: Carbohydrate metabolism. Proteins placed by automatic annotation (unreviewed entries).

Member: UDP-glucose 4-epimerase (EC 5.1.3.2). Genes: AT959_06755 (A0A133XKB8)
  UDP-alpha-D-glucose = UDP-alpha-D-galactose [RHEA:22168]
